CTP biosynthesis via de novo pathway in Spiroplasma kunkelii CR2-3x

Class: Pyrimidine metabolism. Proteins placed by automatic annotation (unreviewed entries).

Sub-pathway: UDP from UMP (UMPK route)
Step 1 of 1: UMP kinase (EC 2.7.4.22). Genes: pyrH (SKUN_001032, A0A0K2JHL5)
  UMP + ATP = UDP + ADP [RHEA:24400]

Sub-pathway: CTP from UDP
Step 2 of 2: CTP synthase (glutamine hydrolyzing) (EC 6.3.4.2). Genes: pyrG (SKUN_00194, A0A0K2JFT9)
  UTP + L-glutamine + ATP + H2O = CTP + L-glutamate + ADP + phosphate + 2 H(+) [RHEA:26426]
  L-glutamine + H2O = L-glutamate + NH4(+) [RHEA:15889]
  UTP + NH4(+) + ATP = CTP + ADP + phosphate + 2 H(+) [RHEA:16597]
